Methionine biosynthesis in Methylococcus capsulatus Bath

Genome GCF_000008325.1 (Gammaproteobacteria); 7 of 10 orthologous groups present.

- ThrA, Homoserine dehydrogenase (COG0460; EC 1.1.1.3): MCA_RS02965 (WP_010959942.1, 436 aa)
- MetA, Homoserine O-succinyltransferase (COG1897; EC 2.3.1.46): MCA_RS09220 (WP_010961128.1, 355 aa)
- MetC, Cystathionine gamma-synthase (COG0626; EC 2.5.1.48): MCA_RS12205 (WP_041361307.1, 393 aa)
- MetE, Methionine synthase II (cobalamin-independent) (COG0620; EC 2.1.1.14): MCA_RS11060 (WP_010961490.1, 762 aa)
- MetH1, Methionine synthase I (cobalamin-dependent), methyltransferase domain (COG0646; EC 2.1.1.13): MCA_RS07615 (WP_041361496.1, 1230 aa)
- MetH2, Methionine synthase I, cobalamin-binding domain (COG1410; EC 2.1.1.13): MCA_RS07615 (WP_041361496.1, 1230 aa)
- MetK, S-adenosylmethionine synthetase (COG0192; EC 2.5.1.6): MCA_RS00695 (WP_010959509.1, 389 aa), MCA_RS02235 (WP_010959809.1, 397 aa)
Not found in this genome: MET2 (COG2021), MET17 (COG2873), MetK2 (COG1812)
